MapMan bin: Lipid metabolism > lipid trafficking > endoplasmic reticulum-plastid lipid transfer > TGD lipid importer complex
Species: Eragrostis curvula
Database: MapMan bin assignment (PLAZA 5.0)
Identifier: 5.8.2.2
Parent bin: Lipid metabolism > lipid trafficking > endoplasmic reticulum-plastid lipid transfer
Child terms with annotated genes: Lipid metabolism > lipid trafficking > endoplasmic reticulum-plastid lipid transfer > TGD lipid importer complex > permease component TGD1 (2); Lipid metabolism > lipid trafficking > endoplasmic reticulum-plastid lipid transfer > TGD lipid importer complex > ATPase component TGD3 (2)

Lipid metabolism > lipid trafficking > endoplasmic reticulum-plastid lipid transfer > TGD lipid importer complex > permease component TGD1 (2):
EJB05_54097, EJB05_54605

Lipid metabolism > lipid trafficking > endoplasmic reticulum-plastid lipid transfer > TGD lipid importer complex > ATPase component TGD3 (2):
EJB05_43988, EJB05_44060
